# Oxidative phosphorylation - Candidatus Profftella armatura DC
KEGG pathway ssdc00190
Organism: Candidatus Profftella armatura DC (Prokaryotes > Bacteria > Betaproteobacteria > Profftella)
Genes are placed on KEGG's reference pathway by orthology. The organism may not use every step.
Only part of this genome's gene assignments is listed here.
Class: Metabolism > Energy metabolism

Reactions:
Succinate + Quinone => Fumarate + Hydroquinone. Quinone + Succinate <=> Hydroquinone + Fumarate (R02164, EC 1.3.5.1). Catalysed by succinate dehydrogenase flavoprotein subunit: sdhA (SSDC_00410); succinate dehydrogenase iron-sulfur subunit: sdhB (SSDC_00415); succinate dehydrogenase cytochrome b subunit: sdhC (SSDC_00400); succinate dehydrogenase membrane anchor subunit: sdhD (SSDC_00405).
Ubiquinone + NADH + H+ => Ubiquinol + NAD+. Ubiquinone + NADH + H+ + 4 H+ <=> Ubiquinol + NAD+ + 4 H+ (R11945, EC 7.1.1.2). Catalysed by NADH-quinone oxidoreductase subunit A: nuoA (SSDC_00565); NADH-quinone oxidoreductase subunit B: nuoB (SSDC_00570); NADH-quinone oxidoreductase subunit C: nuoC (SSDC_00575); NADH-quinone oxidoreductase subunit D: nuoD (SSDC_00580); NADH-quinone oxidoreductase subunit E: nuoE (SSDC_00585); NADH-quinone oxidoreductase subunit F: nuoF (SSDC_00590); NADH-quinone oxidoreductase subunit G: nuoG (SSDC_00595); NADH-quinone oxidoreductase subunit H: nuoH (SSDC_00600); NADH-quinone oxidoreductase subunit I: nuoI (SSDC_00605); NADH-quinone oxidoreductase subunit J: nuoJ (SSDC_00610); NADH-quinone oxidoreductase subunit K: nuoK (SSDC_00615); NADH-quinone oxidoreductase subunit L: nuoL (SSDC_00620); NADH-quinone oxidoreductase subunit M: nuoM (SSDC_00625); NADH-quinone oxidoreductase subunit N: nuoN (SSDC_00630).

Other genes on the map:
SSDC_00855: inorganic pyrophosphatase [K01507; EC 3.6.1.1]
atpB (SSDC_01085): F-type H+-transporting ATPase subunit a [K02108]
atpF (SSDC_01075): F-type H+-transporting ATPase subunit b [K02109]
atpE (SSDC_01080): F-type H+-transporting ATPase subunit c [K02110]
atpA (SSDC_01065): F-type H+/Na+-transporting ATPase subunit alpha [K02111; EC 7.1.2.2, 7.2.2.1]
atpD (SSDC_01055): F-type H+/Na+-transporting ATPase subunit beta [K02112; EC 7.1.2.2, 7.2.2.1]
atpH (SSDC_01070): F-type H+-transporting ATPase subunit delta [K02113]
atpC (SSDC_01050): F-type H+-transporting ATPase subunit epsilon [K02114]
atpG (SSDC_01060): F-type H+-transporting ATPase subunit gamma [K02115]
cyoA (SSDC_00925): cytochrome o ubiquinol oxidase subunit II [K02297; EC 7.1.1.3]
cyoB (SSDC_00930): cytochrome o ubiquinol oxidase subunit I [K02298; EC 7.1.1.3]
cyoC (SSDC_00935): cytochrome o ubiquinol oxidase subunit III [K02299]
cyoD (SSDC_00940): cytochrome o ubiquinol oxidase subunit IV [K02300]

Modules complete in this genome:
NADH:quinone oxidoreductase, prokaryotes (M00144)
Succinate dehydrogenase, prokaryotes (M00149)
Cytochrome o ubiquinol oxidase (M00417)
F-type ATPase, prokaryotes and chloroplasts (M00157)
